IMP biosynthesis via de novo pathway in Saccharomonospora glauca K62

Class: Purine metabolism. Proteins placed by automatic annotation (unreviewed entries).

Sub-pathway: IMP from 5-formamido-1-(5-phospho-D-ribosyl)imidazole-4-carboxamide
Step 1 of 1: IMP cyclohydrolase (EC 3.5.4.10); phosphoribosylaminoimidazolecarboxamide formyltransferase (EC 2.1.2.3). Genes: purH (SacglDRAFT_00561, I1CXT8)
  IMP + H2O = 5-formamido-1-(5-phospho-D-ribosyl)imidazole-4-carboxamide [RHEA:18445]
  (6R)-10-formyltetrahydrofolate + 5-amino-1-(5-phospho-beta-D-ribosyl)imidazole-4-carboxamide = 5-formamido-1-(5-phospho-D-ribosyl)imidazole-4-carboxamide + (6S)-5,6,7,8-tetrahydrofolate [RHEA:22192]

Sub-pathway: N(1)-(5-phospho-D-ribosyl)glycinamide from 5-phospho-alpha-D-ribose 1-diphosphate
Step 1 of 2: amidophosphoribosyltransferase (EC 2.4.2.14). Genes: purF (SacglDRAFT_04195, I1D7V1)
  5-phospho-beta-D-ribosylamine + L-glutamate + diphosphate = 5-phospho-alpha-D-ribose 1-diphosphate + L-glutamine + H2O [RHEA:14905]
Step 2 of 2: phosphoribosylamine--glycine ligase (EC 6.3.4.13). Genes: purD (SacglDRAFT_04227, I1D7Y3)
  5-phospho-beta-D-ribosylamine + glycine + ATP = N(1)-(5-phospho-beta-D-ribosyl)glycinamide + ADP + phosphate + H(+) [RHEA:17453]

Sub-pathway: N(2)-formyl-N(1)-(5-phospho-D-ribosyl)glycinamide from N(1)-(5-phospho-D-ribosyl)glycinamide (10-formyl THF route)
Step 1 of 1: phosphoribosylglycinamide formyltransferase 1 (EC 2.1.2.2). Genes: purN (SacglDRAFT_00560, I1CXT7)
  N(1)-(5-phospho-beta-D-ribosyl)glycinamide + (6R)-10-formyltetrahydrofolate = N(2)-formyl-N(1)-(5-phospho-beta-D-ribosyl)glycinamide + (6S)-5,6,7,8-tetrahydrofolate + H(+) [RHEA:15053]

Sub-pathway: 5-amino-1-(5-phospho-D-ribosyl)imidazole from N(2)-formyl-N(1)-(5-phospho-D-ribosyl)glycinamide
Step 1 of 2: phosphoribosylformylglycinamidine synthase (EC 6.3.5.3). Genes: purL (SacglDRAFT_04204, I1D7W0), purS (SacglDRAFT_04206, I1D7W2)
  N(2)-formyl-N(1)-(5-phospho-beta-D-ribosyl)glycinamide + L-glutamine + ATP + H2O = 2-formamido-N(1)-(5-O-phospho-beta-D-ribosyl)acetamidine + L-glutamate + ADP + phosphate + H(+) [RHEA:17129]
Step 1 of 2: phosphoribosylformylglycinamidine synthase (EC 6.3.5.3); glutaminase (EC 3.5.1.2). Genes: purQ (SacglDRAFT_04205, I1D7W1)
  N(2)-formyl-N(1)-(5-phospho-beta-D-ribosyl)glycinamide + L-glutamine + ATP + H2O = 2-formamido-N(1)-(5-O-phospho-beta-D-ribosyl)acetamidine + L-glutamate + ADP + phosphate + H(+) [RHEA:17129]
  L-glutamine + H2O = L-glutamate + NH4(+) [RHEA:15889]
Step 2 of 2: phosphoribosylformylglycinamidine cyclo-ligase (EC 6.3.3.1). Genes: purM (SacglDRAFT_04194, I1D7V0)
  2-formamido-N(1)-(5-O-phospho-beta-D-ribosyl)acetamidine + ATP = 5-amino-1-(5-phospho-beta-D-ribosyl)imidazole + ADP + phosphate + H(+) [RHEA:23032]

Sub-pathway: 5-amino-1-(5-phospho-D-ribosyl)imidazole-4-carboxylate from 5-amino-1-(5-phospho-D-ribosyl)imidazole (N5-CAIR route)
Step 1 of 2: 5-(carboxyamino)imidazole ribonucleotide synthase (EC 6.3.4.18). Genes: purK (SacglDRAFT_00668, I1CY40)
  5-amino-1-(5-phospho-beta-D-ribosyl)imidazole + hydrogencarbonate + ATP = 5-carboxyamino-1-(5-phospho-D-ribosyl)imidazole + ADP + phosphate + 2 H(+) [RHEA:19317]
Step 2 of 2: 5-(carboxyamino)imidazole ribonucleotide mutase (EC 5.4.99.18). Genes: purE (SacglDRAFT_00669, I1CY41)
  5-carboxyamino-1-(5-phospho-D-ribosyl)imidazole + H(+) = 5-amino-1-(5-phospho-D-ribosyl)imidazole-4-carboxylate [RHEA:13193]

Sub-pathway: 5-amino-1-(5-phospho-D-ribosyl)imidazole-4-carboxamide from 5-amino-1-(5-phospho-D-ribosyl)imidazole-4-carboxylate
Step 1 of 2: phosphoribosylaminoimidazolesuccinocarboxamide synthase (EC 6.3.2.6). Genes: purC (SacglDRAFT_00909, I1CYS3)
  5-amino-1-(5-phospho-D-ribosyl)imidazole-4-carboxylate + L-aspartate + ATP = (2S)-2-[5-amino-1-(5-phospho-beta-D-ribosyl)imidazole-4-carboxamido]succinate + ADP + phosphate + 2 H(+) [RHEA:22628]
Step 2 of 2: adenylosuccinate lyase (EC 4.3.2.2). Genes: SacglDRAFT_04214 (I1D7X0)
  (2S)-2-[5-amino-1-(5-phospho-beta-D-ribosyl)imidazole-4-carboxamido]succinate = 5-amino-1-(5-phospho-beta-D-ribosyl)imidazole-4-carboxamide + fumarate [RHEA:23920]
  N(6)-(1,2-dicarboxyethyl)-AMP = fumarate + AMP [RHEA:16853]

Sub-pathway: formate from 10-formyl-5,6,7,8-tetrahydrofolate
Step 1 of 1: formyltetrahydrofolate deformylase (EC 3.5.1.10). Genes: purU (SacglDRAFT_00306, I1CX38)
  (6R)-10-formyltetrahydrofolate + H2O = (6S)-5,6,7,8-tetrahydrofolate + formate + H(+) [RHEA:19833]
